Organism: Acidilobus saccharovorans 345-15. Proteins placed by automatic annotation (unreviewed entries).

Sub-pathway: protein N(6)-(lipoyl)lysine from lipoate
Step 1 of 2: lipoate--protein ligase (EC 6.3.1.20). Genes: ASAC_0547 (D9Q0W6)
  L-lysyl-[lipoyl-carrier protein] + (R)-lipoate + ATP = N(6)-[(R)-lipoyl]-L-lysyl-[lipoyl-carrier protein] + AMP + diphosphate + H(+) [RHEA:49288]

Not placed at a step:
Other members. Genes: ASAC_0548 (D9Q0W7)

Pathway: protein lipoylation via exogenous pathway (protein modification) in Acidilobus saccharovorans 345-15.
